Organism: Atlantibacter hermannii NBRC 105704. Proteins placed by automatic annotation (unreviewed entries).

Other members. Genes: mdoC (EH105704_03_01940, H5V131), mdoG (EH105704_03_01950, H5V132), mdoH (EH105704_03_01960, H5V133), mdoD (EH105704_16_00560, H5V6B9)

Pathway: osmoregulated periplasmic glucan (OPG) biosynthesis (glycan metabolism) in Atlantibacter hermannii NBRC 105704.
